# OBP2B
Organism: Sus scrofa

Receptors in cell-cell communication lists:
LMBR1L: listed by ConnectomeDB2025; inferred from the human pair; PMID 11287427